Solute transport > carrier-mediated transport > BART superfamily
Avicennia marina, MapMan bin assignment (PLAZA 5.0)

Identifier: 24.2.5
Parent bin: Solute transport > carrier-mediated transport
Child terms with annotated genes: Solute transport > carrier-mediated transport > BART superfamily > BASS family (7); Solute transport > carrier-mediated transport > BART superfamily > AEC family (19)

Solute transport > carrier-mediated transport > BART superfamily > BASS family (7):
- MSTRG.12057
- MSTRG.12040
- MSTRG.25550
- MSTRG.14988
- MSTRG.17970
- MSTRG.8110
- MSTRG.27858

Solute transport > carrier-mediated transport > BART superfamily > AEC family (19):
MSTRG.24903 MSTRG.13591 MSTRG.6348 MSTRG.7623 MSTRG.2168 MSTRG.3633 MSTRG.19790 MSTRG.2744 MSTRG.24190 MSTRG.5478 MSTRG.9301 MSTRG.23607 MSTRG.3535 MSTRG.6107 MSTRG.6105 MSTRG.15601 MSTRG.23959 MSTRG.4578 MSTRG.903
